AGORA2 Microbacterium oleivorans NBRC 103075: Reactions with no subsystem
Organism: Microbacterium oleivorans NBRC 103075
1 reaction.

1. biomass502
   0.0030965 10-Formyltetrahydrofolate + 0.0030965 2-Demethylmenaquinone 8 + 0.0030965 5-Methyltetrahydrofolate + 0.0030965 acyl carrier protein + 0.025011 Peptidoglycan polymer (n subunits) + 0.0030965 Adenosylcobalamin + 0.42793 L-alanine + 0.0030965 S-Adenosyl-L-methionine + 0.2467 L-arginine + 0.20083 L-asparagine + 0.20083 L-aspartate + 40.1102 ATP + 0.0030965 calcium(2+) + 0.0030965 Chloride + 0.010648 cardiolipin (tetraoctadecanoyl, n-C18:0) + 0.010648 cardiolipin (14-methyl-hexadecanoyl, anteiso-C17) + 0.010648 cardiolipin (15-methyl-hexadecanoyl, iso-C17) + 0.0030965 CoA + 0.0030965 Co2+ + 0.084104 CTP + 0.0030965 Cu2+ + 0.076146 L-cysteine + 0.0099228 dATP + 0.022112 dCTP + 0.022112 dGTP + DNA replication + 0.0099228 dTTP + 0.0030965 FAD + 0.0030965 Fe2+ + 0.0030965 Fe3+ + 0.21909 L-glutamine + 0.21909 L-glutamate + 0.50987 Glycine + 0.001806 glycerol teichoic acid (n=45), linked, unsubstituted + 0.001806 glycerol teichoic acid (n=45), linked, D-ala substituted + 0.001806 glycerol teichoic acid (n=45), linked, glucose substituted + 0.0030965 Reduced glutathione + 0.13541 GTP + 35.5403 H2O + 0.079264 L-histidine + 0.2418 L-isoleucine + 0.0030965 potassium + 0.37539 L-leucine + 0.28544 L-lysine + 0.1278 L-methionine + 0.0030965 magnesium + 0.0030965 Mn2+ + 0.0030965 Menaquinone 8 + 0.0030965 NAD+ + 0.0030965 NADP+ + 0.010648 phosphatidylethanolamine (dioctadecanoyl, n-C18:0) + 0.010648 Phosphatidylethanolamine (14-methyl-hexadecanoyl, anteiso-C17) + 0.010648 Phosphatidylethanolamine (15-methyl-hexadecanoyl, iso-C17) + 0.010648 Phosphatidylglycerol (dioctadecanoyl, n-C18:0) + 0.010648 Phosphatidylglycerol (14-methyl-hexadecanoyl, anteiso-C17) + 0.010648 Phosphatidylglycerol (15-methyl-hexadecanoyl, iso-C17) + 0.15452 L-phenylalanine + 0.0030965 Protoheme + 0.18435 L-proline + Protein biosynthesis + 0.0030965 Putrescine + 0.0030965 Pyridoxal 5-phosphate + 0.0030965 Ubiquinone-8 + 0.0030965 Riboflavin + RNA transcription + 0.17946 L-serine + 0.0030965 Siroheme + 0.0030965 sulfate + 0.0030965 Spermidine + 0.001885 minor teichoic acid (acetylgalactosamine glucose phosphate, n=30) + 0.0030965 5,6,7,8-Tetrahydrofolate + 0.0030965 Thiamine diphosphate + 0.21107 L-threonine + 0.047202 L-tryptophan + 0.12068 L-tyrosine + 0.025011 Undecaprenyl diphosphate + 0.001806 UDP-D-glucuronate + 0.090832 UTP + 0.35223 L-valine + 0.0030965 Zinc => 0.025011 Peptidoglycan polymer (n-1 subunits) + 40 ADP + 0.0030965 apoprotein + Produced biomass + 0.0030965 Cobinamide + 0.0030965 5,6-Dimethylbenzimidazole + 40 H+ + 39.9969 phosphate + 0.48459 Diphosphate  (cytoplasm)